Gut microbiome atlas model msp_1173c, a genome-scale metabolic model of unclassified Oscillospiraceae (metagenomic species pangenome msp_1173c): subsystems with one or two reactions
The model file names no subsystems; reactions are grouped by the subsystem or pathway that their identifiers have in BiGG, VMH, KEGG or MetaCyc, so a group may be only a fragment of its pathway.

1. Pyrophosphate phosphohydrolase, EC 3.6.1.1
   H2O + PPi -> 2 Phosphate + 2 H+  (cytosol)
Subsystem: (aminomethyl)phosphonate degradation

1. Ammonia:(acceptor) oxidoreductase, EC 1.7.1.10, 1.7.99.1
   NADH + 2 H+ + Hydroxylamine -> H2O + NAD + NH3  (cytosol)
2. ATP:carbamate phosphotransferase, EC 2.7.2.2
   ADP + Carbamoylphosphate -> ATP + H+ + Carbamate  (cytosol)
Subsystem: Nitrogen metabolism

1. pyruvate:NAD+ 2-oxidoreductase (CoA-acetylating), EC 1.2.4.1, 1.8.1.4, 2.3.1.12, 1.2.1.51
   NAD + CoA + Pyruvate -> NADH + CO2 + Acetyl-CoA  (cytosol)
Subsystem: pyruvate fermentation to acetate and lactate I

1. Acetyl-CoA:orthophosphate acetyltransferase, EC 2.3.1.8
   Phosphate + Acetyl-CoA + H+ <-> CoA + Acetylphosphate  (cytosol)
2. ATP:acetate phosphotransferase, EC 2.7.2.1, 2.7.2.15
   ADP + Acetylphosphate -> ATP + Acetate + H+  (cytosol)
Subsystem: Taurine and hypotaurine metabolism

1. Superoxide:superoxide oxidoreductase, EC 1.15.1.1
   2 O2- -> O2 + H2O2  (cytosol)
Subsystem: superoxide radicals degradation

1. L-Alanine racemase, EC 5.1.1.1
   L-Alanine <-> D-Alanine  (cytosol)
2. D-AlanineD-Alanine ligase (ADP-forming), EC 6.3.2.4
   ATP + 2 D-Alanine -> ADP + Phosphate + H+ + Ala-Ala  (cytosol)
Subsystem: D-Alanine metabolism

1. 3'-Phospho-5'-adenylyl sulfate 3'(2')-phosphohydrolase, EC 3.1.3.7
   H2O + 3-phosphoadenylylsulfate -> Phosphate + H+ + APS  (cytosol)
2. alkanesulfonate, reduced-FMN:oxygen oxidoreductase, EC 1.14.14.5
   O2 + FMNH2 + Alkanesulfonate -> H2O + FMN + Sulfite + RCHO  (cytosol)
Subsystem: Sulfur metabolism

1. O-Acetyl-L-homoserine acetate-lyase (adding methanethiol), EC 2.5.1.49, 4.2.99.10
   MTTL + O-Acetyl-L-homoserine -> Acetate + L-Methionine + H+  (cytosol)
Subsystem: S-methyl-5-thio-alpha-D-ribose 1-phosphate degradation II

1. beta-Aminopropion aldehyde:NAD+ oxidoreductase, EC 1.2.1.3
   H2O + NAD + 3-Aminopropanal -> NADH + 2 H+ + beta-Alanine  (cytosol)
Subsystem: beta-Alanine metabolism

1. Phosphoenolpyruvate:glycerone phosphotransferase, EC 2.7.1.121
   Phosphoenolpyruvate + Glycerone -> Pyruvate + Glycerone-phosphate  (cytosol)
Subsystem: glycerol degradation V

1. D-Fructose 6-phosphate:D-glyceraldehyde-3-phosphate glycolaldehyde, EC 2.2.1.1
   D-fructose-6-phosphate + Glyceraldehyde3-phosphate <-> D-Xylulose5-phosphate + D-Erythrose4-phosphate  (cytosol)
2. Sedoheptulose 1,7-bisphosphate D-glyceraldehyde-3-phosphate-lyase, EC 4.1.2.13
   Sedoheptulose 1,7-bisphosphate <-> Glycerone-phosphate + D-Erythrose4-phosphate  (cytosol)
Subsystem: Carbon fixation in photosynthetic organisms

1. myo-Inositol 1-phosphate phosphahydrolase, EC 3.1.3.25
   H2O + Inositol 1-phosphate -> Phosphate + H+ + L-Inositol  (cytosol)
2. myo-Inositol 4-phosphate phosphahydrolase, EC 3.1.3.25
   H2O + Inositol 4-phosphate -> Phosphate + H+ + L-Inositol  (cytosol)
Subsystem: Inositol phosphate metabolism

1. (S)-3-Hydroxy-3-methylglutaryl-CoA acetoacetate-lyase, EC 4.1.3.4
   HMG-CoA <-> Acetyl-CoA + Acetoacetate  (cytosol)
Subsystem: Synthesis and degradation of ketone bodies

1. ATP:Sedoheptulose 7-phosphate 1-phosphotransferase, EC 2.7.1.11
   ATP + Sedoheptulose7-phosphate -> ADP + Sedoheptulose 1,7-bisphosphate  (cytosol)
Subsystem: sedoheptulose bisphosphate bypass

1. cyclohexanol:NAD+ oxidoreductase, EC 1.1.1.90, 1.1.1.245
   NADH + H+ + Cyclohexanone -> NAD + Hexalin  (cytosol)
Subsystem: Caprolactam degradation

1. L-Aspartate-4-semialdehyde hydro-lyase (adding pyruvate and, EC 4.2.1.52
   Pyruvate + L-Aspartate4-semialdehyde -> 2 H2O + H+ + Dihydrodipicolinate  (cytosol)
Subsystem: L-lysine biosynthesis I

1. Succinyl-CoA:citramalate CoA-transferase, EC 2.8.3.7
   Succinyl-CoA + Itaconate <-> Succinate + Itaconyl-CoA  (cytosol)
Subsystem: C5-Branched dibasic acid metabolism

1. 3alpha,7alpha,12alpha-Trihydroxy-5beta-cholanate:NAD+, EC 1.1.1.159
   NADH + H+ + 3alpha,12alpha-Dihydroxy-7-oxo-5beta-cholanate -> NAD + Cholate  (cytosol)
Subsystem: glycocholate metabolism (bacteria)

1. Hg:NADP+ oxidoreductase, EC 1.16.1.1
   NADP + Hg -> NADPH + H+ + Hg2+  (cytosol)
Subsystem: phenylmercury acetate degradation

1. D-Glucuronolactone:NAD+ oxidoreductase, EC 1.2.1.3
   2 H2O + NAD + Glucurone -> NADH + 3 H+ + D-Glucarate  (cytosol)
2. rxn07489, EC 3.1.3.-
   H2O + L-Galactose 1-phosphate -> Phosphate + H+ + L-Galactose  (cytosol)
Subsystem: Ascorbate and aldarate metabolism

1. S-Adenosyl-L-methionine:8-amino-7-oxononanoate aminotransferase, EC 2.6.1.62
   7-8-Diaminononanoate + S-Adenosyl-4-methylthio-2-oxobutanoate -> S-Adenosyl-L-methionine + 8-Amino-7-oxononanoate  (cytosol)
Subsystem: Biotin metabolism

1. O3-Acetyl-L-serine acetate-lyase (adding hydrogen sulfide), EC 2.5.1.47
   O-Acetyl-L-serine + Selenide <-> Acetate + H+ + Selenocysteine  (cytosol)
Subsystem: superpathway of seleno-compound metabolism

1. Estrone 3-sulfate sulfohydrolase, EC 3.1.6.1
   H2O + Estrone 3-sulfate -> Sulfate + H+ + Estrone  (cytosol)
Subsystem: Steroid hormone biosynthesis

1. (2-Aminoethyl)phosphonate:pyruvate aminotransferase, EC 2.6.1.37
   Pyruvate + Ciliatine <-> L-Alanine + Phosphonoacetaldehyde  (cytosol)
Subsystem: Phosphonate and phosphinate metabolism

1. D-threo-2,4-diaminopentanoate:NADP+ oxidoreductase(phosphorylating), EC 1.2.1.12, 1.4.1.12
   H2O + NADP + 2,4-Diaminopentanoate <-> NADPH + NH3 + H+ + 2-Amino-4-oxopentanoate  (cytosol)
Subsystem: D-Arginine and D-ornithine metabolism

1. 3-Ketolactose galactohydrolase, EC 3.2.1.23
   H2O + 3-Ketolactose -> beta-D-Glucose + 3-Keto-beta-D-galactose  (cytosol)
Subsystem: lactose degradation II

1. 3,4-Dihydroxyphenylethyleneglycol:NAD+ oxidoreductase, EC 1.1.1.1
   NADH + H+ + 3,4-Dihydroxymandelaldehyde -> NAD + 3,4-Dihydroxyphenylethyleneglycol  (cytosol)
Subsystem: Tyrosine metabolism

1. beta-D-Glucosyl-2-coumarinate glucohydrolase, EC 3.2.1.21
   H2O + beta-D-Glucosyl-2-coumarinate -> D-Glucose + 2-Coumarinate  (cytosol)
2. S-adenosyl-L-methionine:caffeoyl-CoA 3-O-methyltransferase, EC 2.1.1.104
   S-Adenosyl-L-methionine + 5-Hydroxyferuloyl-CoA <-> S-Adenosyl-homocysteine + H+ + Sinapoyl-CoA  (cytosol)
Subsystem: Phenylpropanoid biosynthesis

1. Chloroacetic acid halidohydrolase, EC 3.8.1.2, 3.8.1.3
   H2O + Chloroacetic acid <-> H+ + Cl- + Glycolate  (cytosol)
Subsystem: Chlorocyclohexane and chlorobenzene degradation

1. rxn03796, EC 2.3.1.16, 2.3.1.-
   CoA + Benzoyl acetyl-CoA -> Acetyl-CoA + Benzoyl-CoA  (cytosol)
Subsystem: Ethylbenzene degradation

1. AMID5, EC 3.5.1.4
   H2O + Acrylamide -> NH3 + Acrylate  (cytosol)
Subsystem: Styrene degradation

1. UDP-N-acetyl-D-mannosamine:N-acetyl-beta-D-, EC 2.4.1.187
   UDP-N-acetyl-D-mannosamine + Undecaprenyl diphospho N-acetyl-glucosamine <-> UDP + N-Acetyl-beta-D-mannosaminyl-1,4-N-acetyl-D- glucosaminyldiphosphoundecaprenol  (cytosol)
Subsystem: poly(ribitol phosphate) wall teichoic acid biosynthesis I (B. subtilis)

1. (S)-3-Hydroxybutanoyl-CoA:NADP+ oxidoreductase, EC 1.1.1.157
   NADPH + H+ + Acetoacetyl-CoA -> NADP + 3-Hydroxybutanoyl-CoA  (cytosol)
Subsystem: acetyl-CoA fermentation to butanoate II

1. Acylamide aminohydrolase, EC 3.5.1.4
   H2O + Benzamide -> NH3 + Benzoate  (cytosol)
2. 3-hydroxy-5-oxohexanoyl-CoA:acetate CoA-transferase, EC 2.8.3.8
   Acetyl-CoA + 3-Hydroxy-5-oxohexanoate <-> Acetate + 3-Hydroxy-5-oxohexanoyl-CoA  (cytosol)
Subsystem: Aminobenzoate degradation

1. FMNH2:NAD+ oxidoreductase, EC 1.5.1.29
   NADH + FMN + H+ -> NAD + FMNH2  (cytosol)
2. FMNH2:NADP+ oxidoreductase, EC 1.5.1.29
   NADPH + FMN + H+ -> NADP + FMNH2  (cytosol)
Subsystem: Butirosin and neomycin biosynthesis

1. Aldehyde:NAD+ oxidoreductase, EC 1.2.1.3
   H2O + NAD + Perillaldehyde -> NADH + 2 H+ + Perillic acid  (cytosol)
Subsystem: Limonene and pinene degradation

1. sedoheptulose-7-phosphate:D-glyceraldehyde-3-phosphate, EC 2.2.1.1
   ribose-5-phosphate + Aminofructose 6-phosphate -> Sedoheptulose7-phosphate + Iminoerythrose 4-phosphate  (cytosol)
Subsystem: Biosynthesis of ansamycins

1. alcohol:NAD+ oxidoreductase, EC 1.1.1.1
   NADH + H+ + 1-Naphthaldehyde -> NAD + 1-Naphthalenemethanol  (cytosol)
2. alcohol:NAD+ oxidoreductase, EC 1.1.1.1
   NADH + H+ + 2-Naphthaldehyde -> NAD + (2-Naphthyl)methanol  (cytosol)
Subsystem: Naphthalene degradation

1. S-adenosyl-L-methionine:sarcosine N-methyltransferase, EC 2.1.1.156, 2.1.1.157
   S-Adenosyl-L-methionine + Sarcosine -> S-Adenosyl-homocysteine + H+ + Dimethylglycine  (cytosol)
2. S-adenosyl-L-methionine:N,N-dimethylglycine N-methyltransferase, EC 2.1.1.157
   S-Adenosyl-homocysteine + H+ + BET -> S-Adenosyl-L-methionine + Dimethylglycine  (cytosol)
Subsystem: glycine betaine biosynthesis IV (from glycine)

1. 4-hydroxyphenylacetate carboxy-lyase, EC 4.1.1.83
   H+ + 4-Hydroxyphenylacetate -> CO2 + p-Cresol  (cytosol)
Subsystem: L-tyrosine degradation IV (to 4-methylphenol)

1. fatty-acid--CoA ligase (tetradecanoate), EC 6.2.1.3
   ATP + CoA + H+ + Myristic acid -> PPi + AMP + Myristoyl-CoA  (cytosol)
Subsystem: long-chain fatty acid activation

1. N-Acetyl-D-galactosaminyl-(N-acetylneuraminyl)-D-galactosyl-D-, EC 3.2.1.52
   H2O + GM2 -> N-Acetyl-D-chondrosamine + GM3  (cytosol)
Subsystem: Glycosphingolipid biosynthesis - ganglio series

1. Penicillin hydrolase, EC 3.5.2.6
   H2O + Penam -> H+ + Penicilloic acid  (cytosol)
Subsystem: Penicillin and cephalosporin biosynthesis

1. rxn07456, EC 6.3.5.5
   2 ATP + NH3 + H2CO3 -> 2 ADP + Phosphate + H+ + Carbamoylphosphate  (cytosol)
Subsystem: UREA CYCLE

1. 7-methyl-3-oxo-6-octenoyl-CoA:acetyl-CoA C-acyltransferase, EC 2.3.1.16
   CoA + 7-Methyl-3-oxo-6-octenoyl-CoA -> Acetyl-CoA + 5-Methylhex-4-enoyl-CoA  (cytosol)
2. 3-methylcrotonyl-CoA:acetyl-CoA C-acyltransferase, EC 2.3.1.16
   CoA + 5-Methyl-3-oxo-4-hexenoyl-CoA -> Acetyl-CoA + Dimethylacryloyl-CoA  (cytosol)
Subsystem: Geraniol degradation

1. UDP-N-acetylglucosamine:undecaprenylphosphate N-acetylglucosamine -1-phosphate transferase, EC 2.7.8.33
   UDP-N-acetylglucosamine + Undecaprenylphosphate <-> UMP + Undecaprenyl diphospho N-acetyl-glucosamine  (cytosol)
Subsystem: enterobacterial common antigen biosynthesis

1. 2-Oxogluterate dehydrogenase, EC 1.2.4.2, 1.8.1.4, 2.3.1.61
   NAD + CoA + 2-Oxoglutarate -> NADH + CO2 + Succinyl-CoA  (cytosol)
Subsystem: superpathway of cytosolic glycolysis (plants), pyruvate dehydrogenase and TCA cycle

1. enoyl-[acyl-carrier-protein] reductase (NADH) (n-C16:0), EC 1.3.1.9
   NADH + H+ + (2E)-Hexadecenoyl-[acp] -> NAD + Palmitoyl-ACP  (cytosol)
2. fatty-acyl-ACP hydrolase, EC 3.1.2.14
   H2O + Palmitoyl-ACP -> H+ + Palmitate + ACP  (cytosol)
Subsystem: superpathway of fatty acid biosynthesis II (plant)

1. ketol-acid reductoisomerase (2-Acetolactate), EC 1.1.1.86
   NADPH + H+ + 2-Aceto-2-hydroxybutanoate -> NADP + 2,3-Dihydroxy-3-methylvalerate  (cytosol)
Subsystem: superpathway of branched chain amino acid biosynthesis

1. stearoyl-glycerol-3-phosphate O-acyltransferase, EC 2.3.1.15
   Glycerol-3-phosphate + strcoa -> CoA + 1-octadecanoyl-sn-glycerol 3-phosphate  (cytosol)
Subsystem: superpathway of phospholipid biosynthesis I (bacteria)

1. 2-dehydro-L-idonate:NADP+ 5-oxidoreductase, EC 1.1.1.274
   NADP + L-Sorbosonate <-> NADPH + H+ + 2,5-diketo-D-gluconate  (cytosol)
Subsystem: ketogluconate metabolism

1. ATP synthase (four protons for one ATP) (periplasm), EC 3.6.3.14, 7.1.2.2
   ADP [cytosol] + Phosphate [cytosol] + 4 H+ [extracellularC] -> H2O [cytosol] + ATP [cytosol] + 3 H+ [cytosol]
Subsystem: ATP biosynthesis

1. 4-Methyl-2-oxopentanoate:NAD+ oxidoreductase, EC 1.2.1.25
   ADP + Phosphate + Isovaleryl-CoA -> ATP + CoA + Isovaleric acid  (cytosol)
Subsystem: L-leucine degradation I